A KEGG organism pathway
Organism: Steroidobacter denitrificans (Prokaryotes > Bacteria > other Gammaproteobacteria > Steroidobacter)
Genes are placed on KEGG's reference pathway by orthology. The organism may not use every step.

Reaction sequence 1:
1) 5-Phospho-alpha-D-ribose 1-diphosphate + L-Glutamine => 5-Phosphoribosylamine. 5-Phosphoribosylamine + Diphosphate + L-Glutamate <=> L-Glutamine + 5-Phospho-alpha-D-ribose 1-diphosphate + H2O (R01072, EC 2.4.2.14). Catalysed by amidophosphoribosyltransferase: ACG33_10345.
2) 5-Phosphoribosylamine => 5'-Phosphoribosylglycinamide. ATP + 5-Phosphoribosylamine + Glycine <=> ADP + Orthophosphate + 5'-Phosphoribosylglycinamide (R04144, EC 6.3.4.13). Catalysed by phosphoribosylamine---glycine ligase: ACG33_12140.
3) 5'-Phosphoribosylglycinamide => 5'-Phosphoribosyl-N-formylglycinamide. 10-Formyltetrahydrofolate + 5'-Phosphoribosylglycinamide <=> Tetrahydrofolate + 5'-Phosphoribosyl-N-formylglycinamide (R04325, EC 2.1.2.2). Catalysed by phosphoribosylglycinamide formyltransferase 1: purN (ACG33_04130).
4) 5'-Phosphoribosyl-N-formylglycinamide => 2-(Formamido)-N1-(5'-phosphoribosyl)acetamidine. ATP + 5'-Phosphoribosyl-N-formylglycinamide + L-Glutamine + H2O <=> ADP + Orthophosphate + 2-(Formamido)-N1-(5'-phosphoribosyl)acetamidine + L-Glutamate (R04463, EC 6.3.5.3). Catalysed by phosphoribosylformylglycinamidine synthase: ACG33_10530.
5) 2-(Formamido)-N1-(5'-phosphoribosyl)acetamidine => Aminoimidazole ribotide. ATP + 2-(Formamido)-N1-(5'-phosphoribosyl)acetamidine <=> ADP + Orthophosphate + Aminoimidazole ribotide (R04208, EC 6.3.3.1). Catalysed by phosphoribosylformylglycinamidine cyclo-ligase: ACG33_04135.
6) Aminoimidazole ribotide => 5-Carboxyamino-1-(5-phospho-D-ribosyl)imidazole. ATP + Aminoimidazole ribotide + HCO3- <=> ADP + Orthophosphate + 5-Carboxyamino-1-(5-phospho-D-ribosyl)imidazole (R07404, EC 6.3.4.18). Catalysed by 5-(carboxyamino)imidazole ribonucleotide synthase: ACG33_05965.
7) 5-Carboxyamino-1-(5-phospho-D-ribosyl)imidazole <=> 1-(5-Phospho-D-ribosyl)-5-amino-4-imidazolecarboxylate (R07405, EC 5.4.99.18). Catalysed by 5-(carboxyamino)imidazole ribonucleotide mutase: ACG33_05970.
8) 1-(5-Phospho-D-ribosyl)-5-amino-4-imidazolecarboxylate <=> 1-(5'-Phosphoribosyl)-5-amino-4-(N-succinocarboxamide)-imidazole. ATP + 1-(5-Phospho-D-ribosyl)-5-amino-4-imidazolecarboxylate + L-Aspartate <=> ADP + Orthophosphate + 1-(5'-Phosphoribosyl)-5-amino-4-(N-succinocarboxamide)-imidazole (R04591, EC 6.3.2.6). Catalysed by phosphoribosylaminoimidazole-succinocarboxamide synthase: ACG33_05995.
9) 1-(5'-Phosphoribosyl)-5-amino-4-(N-succinocarboxamide)-imidazole <=> 1-(5'-Phosphoribosyl)-5-amino-4-imidazolecarboxamide. 1-(5'-Phosphoribosyl)-5-amino-4-(N-succinocarboxamide)-imidazole <=> Fumarate + 1-(5'-Phosphoribosyl)-5-amino-4-imidazolecarboxamide (R04559, EC 4.3.2.2). Catalysed by adenylosuccinate lyase: ACG33_08195.
10) 1-(5'-Phosphoribosyl)-5-amino-4-imidazolecarboxamide => 1-(5'-Phosphoribosyl)-5-formamido-4-imidazolecarboxamide. 10-Formyltetrahydrofolate + 1-(5'-Phosphoribosyl)-5-amino-4-imidazolecarboxamide <=> Tetrahydrofolate + 1-(5'-Phosphoribosyl)-5-formamido-4-imidazolecarboxamide (R04560, EC 2.1.2.3). Catalysed by phosphoribosylaminoimidazolecarboxamide formyltransferase / IMP cyclohydrolase: purH (ACG33_12135).
11) 1-(5'-Phosphoribosyl)-5-formamido-4-imidazolecarboxamide <=> IMP. IMP + H2O <=> 1-(5'-Phosphoribosyl)-5-formamido-4-imidazolecarboxamide (R01127, EC 3.5.4.10). Catalysed by phosphoribosylaminoimidazolecarboxamide formyltransferase / IMP cyclohydrolase: purH.

Reaction sequence 2:
1) IMP => Xanthosine 5'-phosphate. IMP + NAD+ + H2O <=> Xanthosine 5'-phosphate + NADH + H+ (R01130, EC 1.1.1.205). Catalysed by IMP dehydrogenase: ACG33_06660.
2) Xanthosine 5'-phosphate => GMP. ATP + Xanthosine 5'-phosphate + Ammonia <=> AMP + Diphosphate + GMP (R01230, EC 6.3.5.2). Catalysed by GMP synthase (glutamine-hydrolysing): guaA (ACG33_06670), ACG33_09115. Alternatively: ATP + Xanthosine 5'-phosphate + L-Glutamine + H2O <=> AMP + Diphosphate + GMP + L-Glutamate (R01231, EC 6.3.5.2). Catalysed by GMP synthase (glutamine-hydrolysing): guaA, ACG33_09115.
3) GMP <=> GDP. ATP + GMP <=> ADP + GDP (R00332, EC 2.7.4.8). Catalysed by guanylate kinase: ACG33_14555.
4) GDP <=> GTP. ATP + GDP <=> ADP + GTP (R00330, EC 2.7.4.6). Catalysed by nucleoside-diphosphate kinase: ACG33_06590.

Reaction sequence 3:
1) IMP => N6-(1,2-Dicarboxyethyl)-AMP. GTP + IMP + L-Aspartate <=> GDP + Orthophosphate + N6-(1,2-Dicarboxyethyl)-AMP (R01135, EC 6.3.4.4). Catalysed by adenylosuccinate synthase: ACG33_04395.
2) N6-(1,2-Dicarboxyethyl)-AMP => AMP. N6-(1,2-Dicarboxyethyl)-AMP <=> Fumarate + AMP (R01083, EC 4.3.2.2). Catalysed by adenylosuccinate lyase: ACG33_08195.
3) AMP <=> ADP. ATP + AMP <=> 2 ADP (R00127, EC 2.7.4.3). Catalysed by adenylate kinase: ACG33_03030.
4) ADP <=> ATP. ATP + NDP <=> ADP + Nucleoside triphosphate (R00331, EC 2.7.4.6). Catalysed by nucleoside-diphosphate kinase: ACG33_06590.

Reaction sequence 4:
1) ADP => dADP. dADP + Thioredoxin disulfide + H2O <=> Thioredoxin + ADP (R02017, EC 1.17.4.1). Catalysed by ribonucleoside-diphosphate reductase alpha chain: ACG33_01170.
2) dADP <=> dATP. ATP + dADP <=> ADP + dATP (R01137, EC 2.7.4.6). Catalysed by nucleoside-diphosphate kinase: ACG33_06590.
3) New starting compound: GDP => dGDP. dGDP + Thioredoxin disulfide + H2O <=> GDP + Thioredoxin (R02019, EC 1.17.4.1). Catalysed by ribonucleoside-diphosphate reductase alpha chain: ACG33_01170.
4) dGDP <=> dGTP. ATP + dGDP <=> ADP + dGTP (R01857, EC 2.7.4.6). Catalysed by nucleoside-diphosphate kinase: ACG33_06590.
5) New starting compound: CDP => dCDP. dCDP + Thioredoxin disulfide + H2O <=> Thioredoxin + CDP (R02024, EC 1.17.4.1). Catalysed by ribonucleoside-diphosphate reductase alpha chain: ACG33_01170.
6) dCDP => dCTP. ATP + dCDP <=> ADP + dCTP (R02326, EC 2.7.4.6). Catalysed by nucleoside-diphosphate kinase: ACG33_06590.
7) New starting compound: UDP => dUDP. dUDP + Thioredoxin disulfide + H2O <=> Thioredoxin + UDP (R02018, EC 1.17.4.1). Catalysed by ribonucleoside-diphosphate reductase alpha chain: ACG33_01170.
8) dUDP => dUTP. ATP + dUDP <=> ADP + dUTP (R02331, EC 2.7.4.6). Catalysed by nucleoside-diphosphate kinase: ACG33_06590.

Reaction sequence 5 (genes listed for only part of it):
1) AMP => IMP. Reaction R00181. No gene is listed for this step.
2) IMP => Inosine. IMP + H2O <=> Inosine + Orthophosphate (R01126, EC 3.1.3.5, 3.1.3.-). Catalysed by 5'/3'-nucleotidase: ACG33_09485; GMP/IMP 5'-nucleotidase: ACG33_12195.
3) From the substrate of step 1: AMP => Adenosine. AMP + H2O <=> Adenosine + Orthophosphate (R00183, EC 3.1.3.5). Catalysed by 5'/3'-nucleotidase: ACG33_09485.
4) Adenosine => Inosine. Adenosine + H2O <=> Inosine + Ammonia (R01560, EC 3.5.4.4). Catalysed by purine-nucleoside/S-methyl-5'-thioadenosine phosphorylase / adenosine deaminase: ACG33_11955.
5) Inosine <=> Hypoxanthine. Inosine + Orthophosphate <=> Hypoxanthine + alpha-D-Ribose 1-phosphate (R01863, EC 2.4.2.1). Catalysed by purine-nucleoside/S-methyl-5'-thioadenosine phosphorylase / adenosine deaminase: ACG33_11955.
6) Hypoxanthine => Xanthine. Reaction R01768 or R01769. No gene is listed for this step.
7) Xanthine => Urate. Reaction R02103 or R02107. No gene is listed for this step.

Reaction sequence 6 (genes listed for only part of it):
1) GMP => Guanosine. GMP + H2O <=> Guanosine + Orthophosphate (R01227, EC 3.1.3.5, 3.1.3.-). Catalysed by 5'/3'-nucleotidase: ACG33_09485; GMP/IMP 5'-nucleotidase: ACG33_12195.
2) Guanosine <=> Guanine. Guanosine + Orthophosphate <=> Guanine + alpha-D-Ribose 1-phosphate (R02147, EC 2.4.2.1). Catalysed by purine-nucleoside/S-methyl-5'-thioadenosine phosphorylase / adenosine deaminase: ACG33_11955.
3) Guanine => Xanthine. Reaction R01676. No gene is listed for this step.
4) Xanthine => Urate. Reaction R02103 or R02107. No gene is listed for this step.

Further reactions:
  D-Ribose 5-phosphate => 5-Phospho-alpha-D-ribose 1-diphosphate. ATP + D-Ribose 5-phosphate <=> AMP + 5-Phospho-alpha-D-ribose 1-diphosphate (R01049, EC 2.7.6.1). Catalysed by ribose-phosphate pyrophosphokinase: ACG33_02545, ACG33_13470, ACG33_13590, ACG33_15120.
  1-(5'-Phosphoribosyl)-5-amino-4-imidazolecarboxamide <=> 5-Amino-4-imidazolecarboxyamide. 1-(5'-Phosphoribosyl)-5-amino-4-imidazolecarboxamide + Diphosphate <=> 5-Amino-4-imidazolecarboxyamide + 5-Phospho-alpha-D-ribose 1-diphosphate (R04378, EC 2.4.2.7). Catalysed by adenine phosphoribosyltransferase: ACG33_08695.
  AMP => Adenine. AMP + H2O <=> Adenine + D-Ribose 5-phosphate (R00182, EC 3.2.2.4). Catalysed by pyrimidine/purine-5'-nucleotide nucleosidase: ACG33_01340.
  dAMP <=> dADP. ATP + dAMP <=> ADP + dADP (R01547, EC 2.7.4.3). Catalysed by adenylate kinase: ACG33_03030.
  dAMP <=> Deoxyadenosine. dAMP + H2O <=> Deoxyadenosine + Orthophosphate (R02088, EC 3.1.3.5). Catalysed by 5'/3'-nucleotidase: ACG33_09485.
  AMP <=> Adenine. AMP + Diphosphate <=> Adenine + 5-Phospho-alpha-D-ribose 1-diphosphate (R00190, EC 2.4.2.7). Catalysed by adenine phosphoribosyltransferase: ACG33_08695.
  Adenosine <=> AMP. ATP + Adenosine <=> ADP + AMP (R00185, EC 2.7.1.20). Catalysed by adenosine kinase: ACG33_01900.
  Adenosine <=> Adenine. Adenosine + Orthophosphate <=> Adenine + alpha-D-Ribose 1-phosphate (R01561, EC 2.4.2.1). Catalysed by purine-nucleoside/S-methyl-5'-thioadenosine phosphorylase / adenosine deaminase: ACG33_11955.
  Xanthosine 5'-phosphate => Xanthosine. Xanthosine 5'-phosphate + H2O <=> Xanthosine + Orthophosphate (R02719, EC 3.1.3.5). Catalysed by 5'/3'-nucleotidase: ACG33_09485.
  P1,P4-Bis(5'-adenosyl)tetraphosphate => ADP. P1,P4-Bis(5'-adenosyl)tetraphosphate + H2O <=> 2 ADP (R00125, EC 3.6.1.41). Catalysed by bis(5'-nucleosyl)-tetraphosphatase (symmetrical): ACG33_06250.
  ATP => AMP. ATP + H2O <=> AMP + Diphosphate (R00087, EC 3.6.1.9). Catalysed by nucleoside triphosphate diphosphatase: ACG33_08180.
  ATP => 3',5'-Cyclic AMP. ATP <=> 3',5'-Cyclic AMP + Diphosphate (R00089, EC 4.6.1.1). Catalysed by adenylate cyclase: ACG33_08960, ACG33_09770.
  3',5'-Cyclic AMP => AMP. 3',5'-Cyclic AMP + H2O <=> AMP (R00191, EC 3.1.4.53). Catalysed by 3',5'-cyclic-AMP phosphodiesterase: ACG33_03095.
  dGTP => dGMP. dGTP + H2O <=> dGMP + Diphosphate (R01855, EC 3.6.1.-). Catalysed by XTP/dITP diphosphohydrolase: ACG33_14520.
  dGMP <=> Deoxyguanosine. dGMP + H2O <=> Deoxyguanosine + Orthophosphate (R01968, EC 3.1.3.5). Catalysed by 5'/3'-nucleotidase: ACG33_09485.
  dGMP <=> dGDP. ATP + dGMP <=> ADP + dGDP (R02090, EC 2.7.4.8). Catalysed by guanylate kinase: ACG33_14555.
  N6-Succino-2-amino-2'-deoxyadenylate => dZMP. N6-Succino-2-amino-2'-deoxyadenylate <=> dZMP + Fumarate (R12851, EC 4.3.2.2). Catalysed by adenylosuccinate lyase: ACG33_08195.
  dZMP => dZDP. dZMP + ATP <=> dZDP + ADP (R12852, EC 2.7.4.8). Catalysed by guanylate kinase: ACG33_14555.
  dZDP => dZTP. dZDP + ATP <=> dZTP + ADP (R12853, EC 2.7.4.6). Catalysed by nucleoside-diphosphate kinase: ACG33_06590.
  dGTP => Deoxyguanosine. dGTP + H2O <=> Deoxyguanosine + Triphosphate (R01856, EC 3.1.5.1). Catalysed by dGTPase: ACG33_14440.
  GTP => GMP. GTP + H2O <=> GMP + Diphosphate (R00426, EC 3.6.1.9). Catalysed by nucleoside triphosphate diphosphatase: ACG33_08180.
  GTP => Guanosine 3'-diphosphate 5'-triphosphate. ATP + GTP <=> AMP + Guanosine 3'-diphosphate 5'-triphosphate (R00429, EC 2.7.6.5). Catalysed by GTP diphosphokinase / guanosine-3',5'-bis(diphosphate) 3'-diphosphatase: ACG33_15285.
  Guanosine 3'-diphosphate 5'-triphosphate <=> Guanosine 3',5'-bis(diphosphate). Guanosine 3'-diphosphate 5'-triphosphate + H2O <=> Guanosine 3',5'-bis(diphosphate) + Orthophosphate (R03409, EC 3.6.1.11, 3.6.1.40). Catalysed by exopolyphosphatase / guanosine-5'-triphosphate,3'-diphosphate pyrophosphatase: ACG33_03280.
  Guanosine 3',5'-bis(diphosphate) <=> GDP. Guanosine 3',5'-bis(diphosphate) + H2O <=> GDP + Diphosphate (R00336, EC 3.1.7.2). Catalysed by GTP diphosphokinase / guanosine-3',5'-bis(diphosphate) 3'-diphosphatase: ACG33_15285.
  GTP => 3',5'-Cyclic GMP. GTP <=> 3',5'-Cyclic GMP + Diphosphate (R00434, EC 4.6.1.1). Catalysed by adenylate cyclase: ACG33_08960, ACG33_09770.
  IDP <=> ITP. ATP + IDP <=> ADP + ITP (R00722, EC 2.7.4.6). Catalysed by nucleoside-diphosphate kinase: ACG33_06590.
  ITP => IMP. ITP + H2O <=> IMP + Diphosphate (R00720, EC 3.6.1.66). Catalysed by XTP/dITP diphosphohydrolase: ACG33_14520; nucleoside triphosphate diphosphatase: ACG33_08180.
  alpha-D-Ribose 1-phosphate <=> D-Ribose 5-phosphate (R01057, EC 5.4.2.2). Catalysed by phosphoglucomutase: ACG33_04525.
  XTP => Xanthosine 5'-phosphate. XTP + H2O <=> Xanthosine 5'-phosphate + Diphosphate (R02720, EC 3.6.1.66). Catalysed by XTP/dITP diphosphohydrolase: ACG33_14520.
  dIDP <=> dITP. ATP + dIDP <=> ADP + dITP (R03530, EC 2.7.4.6). Catalysed by nucleoside-diphosphate kinase: ACG33_06590.
  dITP => 2'-Deoxyinosine 5'-phosphate. dITP + H2O <=> 2'-Deoxyinosine 5'-phosphate + Diphosphate (R03531, EC 3.6.1.66). Catalysed by XTP/dITP diphosphohydrolase: ACG33_14520.
  3'-AMP => Adenosine. 3'-AMP + H2O <=> Adenosine + Orthophosphate (R01562, EC 3.1.3.6). Catalysed by 5'/3'-nucleotidase: ACG33_09485.
  Guanosine 3'-phosphate => Guanosine. Guanosine 3'-phosphate + H2O <=> Guanosine + Orthophosphate (R02148, EC 3.1.3.6). Catalysed by 5'/3'-nucleotidase: ACG33_09485.
  Sulfate => Adenylyl sulfate. ATP + Sulfate <=> Diphosphate + Adenylyl sulfate (R00529, EC 2.7.7.4). Catalysed by bifunctional enzyme CysN/CysC: ACG33_00195, ACG33_10590; sulfate adenylyltransferase subunit 2: ACG33_00200, ACG33_10595.
  Adenylyl sulfate => 3'-Phosphoadenylyl sulfate. ATP + Adenylyl sulfate <=> ADP + 3'-Phosphoadenylyl sulfate (R00509, EC 2.7.1.25). Catalysed by bifunctional enzyme CysN/CysC: ACG33_00195, ACG33_10590.

The pathway described above: Purine metabolism - Steroidobacter denitrificans
KEGG pathway sdf00230
Class: Metabolism > Nucleotide metabolism

Modules complete in this genome:
  De novo purine biosynthesis, PRPP + glutamine => IMP (M00048)
  Adenine ribonucleotide biosynthesis, IMP => ADP,ATP (M00049)
  Guanine ribonucleotide biosynthesis, IMP => GDP,GTP (M00050)
  PRPP biosynthesis, ribose-5P => PRPP (M00005)
